Glycerophospholipid metabolism in Vibrio galatheae

Class: Membrane lipid metabolism. Proteins placed by automatic annotation (unreviewed entries).

Member: glycerol-3-phosphate dehydrogenase [NAD(P)(+)] (EC 1.1.1.94); glycerol-3-phosphate dehydrogenase (NAD(+)) (EC 1.1.1.8). Genes: gpsA (TW81_12500, A0A0F4NKQ8)
  sn-glycerol 3-phosphate + NAD(+) = dihydroxyacetone phosphate + NADH + H(+) [RHEA:11092]
  sn-glycerol 3-phosphate + NADP(+) = dihydroxyacetone phosphate + NADPH + H(+) [RHEA:11096]
